Glyoxylate and dicarboxylate metabolism - Corynebacterium striatum
KEGG pathway cstr00630
Organism: Corynebacterium striatum (Prokaryotes > Bacteria > Actinomycetota > Corynebacterium)
The steps and any description are KEGG's general ones. This genome's genes are matched to them by orthology.
Class: Metabolism > Carbohydrate metabolism

Glyoxylate cycle (module M00012, partly present):
1. Acetyl-CoA + Oxaloacetate <=> Citrate. Citrate + CoA <=> Acetyl-CoA + H2O + Oxaloacetate (R00351, EC 2.3.3.1, 2.3.3.5). Catalysed by citrate synthase: CBE89_09605; 2-methylcitrate synthase: CBE89_10850.
2. Citrate <=> cis-Aconitate. Citrate <=> cis-Aconitate + H2O (R01325, EC 4.2.1.3). Catalysed by aconitate hydratase A / 2-methylisocitrate dehydratase: acnA (CBE89_07350).
3. cis-Aconitate <=> Isocitrate. Isocitrate <=> cis-Aconitate + H2O (R01900, EC 4.2.1.3). Catalysed by aconitate hydratase A / 2-methylisocitrate dehydratase: acnA.
4. Isocitrate => Glyoxylate. Reaction R00479. No gene is listed for this step.
5. Acetyl-CoA + Glyoxylate => (S)-Malate. Reaction R00472 or R00473 then R10612. No gene is listed for this step.
6. (S)-Malate <=> Oxaloacetate. (S)-Malate + NAD+ <=> Oxaloacetate + NADH + H+ (R00342, EC 1.1.1.37). Catalysed by malate dehydrogenase: CBE89_03945.

Further reactions:
* Acetyl-CoA => Acetoacetyl-CoA. 2 Acetyl-CoA <=> CoA + Acetoacetyl-CoA (R00238, EC 2.3.1.9). Catalysed by acetyl-CoA C-acetyltransferase: CBE89_03070, CBE89_10595.
* Propanoyl-CoA => (S)-Methylmalonyl-CoA. ATP + Propanoyl-CoA + HCO3- <=> ADP + Orthophosphate + (S)-Methylmalonyl-CoA (R01859, EC 6.4.1.3). Catalysed by acetyl-CoA/propionyl-CoA/long-chain acyl-CoA carboxylase, biotin carboxylase, biotin carboxyl carrier protein: CBE89_10560, CBE89_10805; propionyl-CoA/long-chain acyl-CoA carboxylase carboxyl transferase subunit: CBE89_10760, CBE89_10765; acyl-CoA carboxylase epsilon subunit: CBE89_10770.
* Hydrogen peroxide => Oxygen. 2 Hydrogen peroxide <=> Oxygen + 2 H2O (R00009, EC 1.11.1.6). Catalysed by catalase: CBE89_12820.
* Glycine => L-Serine. 5,10-Methylenetetrahydrofolate + Glycine + H2O <=> Tetrahydrofolate + L-Serine (R00945, EC 2.1.2.1). Catalysed by glycine hydroxymethyltransferase: CBE89_08955.
* Glycine => Ammonia. Glycine + Tetrahydrofolate + NAD+ <=> 5,10-Methylenetetrahydrofolate + Ammonia + CO2 + NADH + H+ (R01221, EC 1.4.1.27). Catalysed by glycine cleavage system P protein (glycine dehydrogenase): CBE89_04895; dihydrolipoyl dehydrogenase: CBE89_12460; glycine cleavage system T protein (aminomethyltransferase): CBE89_04890; glycine cleavage system H protein: CBE89_04885.
* Formate <=> CO2. Formate + NAD+ <=> H+ + CO2 + NADH (R00519, EC 1.17.1.9). Catalysed by formate dehydrogenase major subunit: CBE89_08765, CBE89_08770; formate dehydrogenase iron-sulfur subunit: CBE89_08760.
* 2-Oxoglutarate + Glyoxylate => 2-Hydroxy-3-oxoadipate. 2-Hydroxy-3-oxoadipate + CO2 <=> 2-Oxoglutarate + Glyoxylate (R00474, EC 2.2.1.5). Catalysed by multifunctional 2-oxoglutarate metabolism enzyme: CBE89_08550.
* L-Glutamate => L-Glutamine. ATP + L-Glutamate + Ammonia <=> ADP + Orthophosphate + L-Glutamine (R00253, EC 6.3.1.2). Catalysed by glutamine synthetase: CBE89_04750, CBE89_04860.
* D-Glycerate => 2-Phospho-D-glycerate. D-Glycerate + ATP <=> 2-Phospho-D-glycerate + ADP (R08572, EC 2.7.1.165). Catalysed by glycerate 2-kinase: CBE89_05380.

Modules complete in this genome:
* Glycine cleavage system (M00621)
